Pathway: Folate biosynthesis - Sulfurimonas diazotrophicus
KEGG pathway sdiz00790
Organism: Sulfurimonas diazotrophicus (Prokaryotes > Bacteria > Campylobacterota > Sulfurimonas)
Derived from the reference map by orthology, which does not show that the pathway is active here.
Only part of this genome's gene assignments is listed here.
Class: Metabolism > Metabolism of cofactors and vitamins

## PreQ1 biosynthesis, GTP => 7-Aminomethyl-7-deazaguanine (module M00988, complete in this genome)
1) GTP => Formamidopyrimidine nucleoside triphosphate. GTP + H2O <=> Formamidopyrimidine nucleoside triphosphate (R00428, EC 3.5.4.16). Catalysed by GTP cyclohydrolase IA: WCY31_00475.
2) Formamidopyrimidine nucleoside triphosphate => 2,5-Diaminopyrimidine nucleoside triphosphate. Formamidopyrimidine nucleoside triphosphate + H2O <=> 2,5-Diaminopyrimidine nucleoside triphosphate + Formate (R05046, EC 3.5.4.16). Catalysed by GTP cyclohydrolase IA: WCY31_00475.
3) 2,5-Diaminopyrimidine nucleoside triphosphate <=> 2,5-Diamino-6-(5'-triphosphoryl-3',4'-trihydroxy-2'-oxopentyl)-amino-4-oxopyrimidine (R05048, EC 3.5.4.16). Catalysed by GTP cyclohydrolase IA: WCY31_00475.
4) 2,5-Diamino-6-(5'-triphosphoryl-3',4'-trihydroxy-2'-oxopentyl)-amino-4-oxopyrimidine => 7,8-Dihydroneopterin 3'-triphosphate. 7,8-Dihydroneopterin 3'-triphosphate + H2O <=> 2,5-Diamino-6-(5'-triphosphoryl-3',4'-trihydroxy-2'-oxopentyl)-amino-4-oxopyrimidine (R04639, EC 3.5.4.16). Catalysed by GTP cyclohydrolase IA: WCY31_00475.
5) 7,8-Dihydroneopterin 3'-triphosphate => 6-Carboxy-5,6,7,8-tetrahydropterin. Reaction R09959.
6) 6-Carboxy-5,6,7,8-tetrahydropterin => 7-Carboxy-7-carbaguanine. Reaction R10002.
7) 7-Carboxy-7-carbaguanine => 7-Cyano-7-carbaguanine. 2 ATP + Ammonia + 7-Carboxy-7-carbaguanine <=> 2 AMP + 2 Diphosphate + 7-Cyano-7-carbaguanine (R09978, EC 6.3.4.20). Catalysed by 7-cyano-7-deazaguanine synthase: queC (WCY31_06400).
8) 7-Cyano-7-carbaguanine => 7-Aminomethyl-7-carbaguanine. 7-Aminomethyl-7-carbaguanine + 2 NADP+ <=> 7-Cyano-7-carbaguanine + 2 NADPH + 2 H+ (R07605, EC 1.7.1.13). Catalysed by 7-cyano-7-deazaguanine reductase: queF (WCY31_00025).

## Further reactions
- 6-(Hydroxymethyl)-7,8-dihydropterin => 6-Hydroxymethyl-7,8-dihydropterin diphosphate. ATP + 6-(Hydroxymethyl)-7,8-dihydropterin <=> AMP + 6-Hydroxymethyl-7,8-dihydropterin diphosphate (R03503, EC 2.7.6.3). Catalysed by 2-amino-4-hydroxy-6-hydroxymethyldihydropteridine diphosphokinase: folK (WCY31_05055).
- 6-(Hydroxymethyl)-7,8-dihydropterin => Dihydropteroate. 6-(Hydroxymethyl)-7,8-dihydropterin + 4-Aminobenzoate <=> Dihydropteroate + H2O (R03066, EC 2.5.1.15). Catalysed by dihydropteroate synthase: folP (WCY31_08330).
- 6-Hydroxymethyl-7,8-dihydropterin diphosphate => Dihydropteroate. 6-Hydroxymethyl-7,8-dihydropterin diphosphate + 4-Aminobenzoate <=> Diphosphate + Dihydropteroate (R03067, EC 2.5.1.15). Catalysed by dihydropteroate synthase: folP.
- GTP => 2,5-Diamino-6-(5-phospho-D-ribosylamino)pyrimidin-4(3H)-one. GTP + 4 H2O <=> Formate + 2,5-Diamino-6-(5-phospho-D-ribosylamino)pyrimidin-4(3H)-one + 2 Orthophosphate (R00425, EC 3.5.4.25). Catalysed by GTP cyclohydrolase II: ribA (WCY31_03060).
- GTP => (8S)-3',8-Cyclo-7,8-dihydroguanosine 5'-triphosphate. GTP + S-Adenosyl-L-methionine + Reduced acceptor <=> (8S)-3',8-Cyclo-7,8-dihydroguanosine 5'-triphosphate + 5'-Deoxyadenosine + L-Methionine + Acceptor (R09394, EC 4.1.99.22). Catalysed by GTP 3',8-cyclase: moaA (WCY31_01885).
- (8S)-3',8-Cyclo-7,8-dihydroguanosine 5'-triphosphate => Precursor Z. (8S)-3',8-Cyclo-7,8-dihydroguanosine 5'-triphosphate + H2O <=> Precursor Z + Diphosphate (R11372, EC 4.6.1.17). Catalysed by cyclic pyranopterin monophosphate synthase: moaC (WCY31_12370).
- Molybdopterin => Adenylated molybdopterin. ATP + Molybdopterin <=> Diphosphate + Adenylated molybdopterin (R09726, EC 2.7.7.75). Catalysed by molybdopterin adenylyltransferase: mog (WCY31_06020).

## Modules complete in this genome
- PreQ1 biosynthesis, GTP => 7-Aminomethyl-7-deazaguanine (M00988)
